L-methionine biosynthesis via salvage pathway in Dorea formicigenerans

Class: Amino-acid biosynthesis. Proteins placed by automatic annotation (unreviewed entries).

Other members. Genes: DXB12_10640 (A0A3E4PCL5)
